MapMan bin: RNA processing > RNA modification > tRNA methylation > TRM7-TRM732/TRM734 tRNA cytidine/guanosine-methyltransferase complex > component TRM734
Species: Oryza sativa ssp. indica
Database: MapMan bin assignment (PLAZA 5.0)
Identifier: 16.5.7.2.3
Parent bin: RNA processing > RNA modification > tRNA methylation > TRM7-TRM732/TRM734 tRNA cytidine/guanosine-methyltransferase complex

Genes assigned to this bin (1):
- OsR498G0305108300.01
